# Coenzyme metabolism > iron-sulfur cluster assembly machinery > plastidial SUF system > transfer phase > scaffold protein (NFU1/2/3)

Organism: Cardamine hirsuta
Source: MapMan bin assignment (PLAZA 5.0)

Genes assigned to this bin (3):
- CARHR233380
- CARHR249740
- CARHR258780

Identifier: 7.11.1.2.2
Parent bin: Coenzyme metabolism > iron-sulfur cluster assembly machinery > plastidial SUF system > transfer phase
